A KEGG organism pathway
Organism: Frigidibacter mobilis (Prokaryotes > Bacteria > Alphaproteobacteria > Frigidibacter)
Genes are placed on KEGG's reference pathway by orthology. The organism may not use every step.

[Reaction sequence 1]
(1) L-Glutamate => gamma-L-Glutamyl-L-cysteine. ATP + L-Glutamate + L-Cysteine <=> ADP + Orthophosphate + gamma-L-Glutamyl-L-cysteine (R00894, EC 6.3.2.2). Catalysed by glutamate---cysteine ligase: AKL17_4219.
(2) gamma-L-Glutamyl-L-cysteine => Glutathione. ATP + gamma-L-Glutamyl-L-cysteine + Glycine <=> ADP + Orthophosphate + Glutathione (R00497, EC 6.3.2.3). Catalysed by glutathione synthase: AKL17_0613.

[Further reactions]
* 5-Oxoproline => L-Glutamate. ATP + 5-Oxoproline + 2 H2O <=> ADP + Orthophosphate + L-Glutamate (R00251, EC 3.5.2.9). Catalysed by 5-oxoprolinase (ATP-hydrolysing) subunit A: AKL17_3850, AKL17_1330; 5-oxoprolinase (ATP-hydrolysing) subunit C: AKL17_3845.
* NADPH + Glutathione disulfide => NADP+ + Glutathione. 2 Glutathione + NADP+ <=> Glutathione disulfide + NADPH + H+ (R00115, EC 1.8.1.7). Catalysed by glutathione reductase (NADPH): AKL17_2737.
* Glutathione => Cys-Gly + L-Glutamate. Glutathione + H2O <=> Cys-Gly + L-Glutamate (R00494, EC 3.4.19.13). Catalysed by gamma-glutamyltranspeptidase / glutathione hydrolase: AKL17_4659, AKL17_3698, AKL17_0048, AKL17_0991.
* Cys-Gly => Glycine + L-Cysteine. Cys-Gly + H2O <=> L-Cysteine + Glycine (R00899, EC 3.4.11.1, 3.4.11.2). Catalysed by leucyl aminopeptidase: AKL17_1717, AKL17_4681; aminopeptidase N: AKL17_1234.
* Glutathione + L-Amino acid => (5-L-Glutamyl)-L-amino acid + Cys-Gly. Glutathione + L-Amino acid <=> Cys-Gly + (5-L-Glutamyl)-L-amino acid (R01262, EC 2.3.2.2). Catalysed by gamma-glutamyltranspeptidase / glutathione hydrolase: AKL17_4659, AKL17_3698, AKL17_0048, AKL17_0991.
* RX + Glutathione => R-S-Glutathione. RX + Glutathione <=> Halide + R-S-Glutathione (R03522, EC 2.5.1.18). Catalysed by glutathione S-transferase: AKL17_3831, AKL17_3426, AKL17_1226, AKL17_0616, AKL17_2329, AKL17_4256, AKL17_0340, AKL17_4284, AKL17_3571, AKL17_3813.
* R-S-Glutathione => R-S-Cysteinylglycine + L-Glutamate. R-S-Glutathione + H2O <=> R-S-Cysteinylglycine + L-Glutamate (R03916, EC 2.3.2.2). Catalysed by gamma-glutamyltranspeptidase / glutathione hydrolase: AKL17_4659, AKL17_3698, AKL17_0048, AKL17_0991.
* R-S-Cysteinylglycine => S-Substituted L-cysteine + Glycine. R-S-Cysteinylglycine + H2O <=> S-Substituted L-cysteine + Glycine (R04951, EC 3.4.11.1, 3.4.11.2). Catalysed by leucyl aminopeptidase: AKL17_1717, AKL17_4681; aminopeptidase N: AKL17_1234.
* Glutathione <=> Cys-Gly + 5-Oxoproline (R11861, EC 4.3.2.7). Catalysed by glutathione-specific gamma-glutamylcyclotransferase: AKL17_1230, AKL17_0926.
* Glutathione => Glutathione disulfide. 2 Glutathione + ROOH <=> Glutathione disulfide + H2O + ROH (R12578, EC 1.11.1.27). Catalysed by glutaredoxin/glutathione-dependent peroxiredoxin: AKL17_3575.
* NADP+ => NADPH. Isocitrate + NADP+ <=> 2-Oxoglutarate + CO2 + NADPH + H+ (R00267, EC 1.1.1.42). Catalysed by isocitrate dehydrogenase: AKL17_1403.
* NADP+ => NADPH. beta-D-Glucose 6-phosphate + NADP+ <=> D-Glucono-1,5-lactone 6-phosphate + NADPH + H+ (R02736, EC 1.1.1.363, 1.1.1.49). Catalysed by glucose-6-phosphate 1-dehydrogenase: AKL17_2492.
* L-Ornithine => Putrescine. L-Ornithine <=> Putrescine + CO2 (R00670, EC 4.1.1.17). Catalysed by ornithine decarboxylase: AKL17_3032.

The pathway described above: Glutathione metabolism - Frigidibacter mobilis
KEGG pathway daa00480
Class: Metabolism > Metabolism of other amino acids

[Modules complete in this genome]
* Glutathione biosynthesis, glutamate => glutathione (M00118)
